A KEGG organism pathway
Organism: Rathayibacter tanaceti (Prokaryotes > Bacteria > Actinomycetota > Rathayibacter)
Derived from the reference map by orthology, which does not show that the pathway is active here.

Interactions and regulation (reference wiring, genes placed by orthology)
- Key: -> activation, -| inhibition, => induced expression, =| repressed expression, --- binding, -+- dissociation, ..> indirect effect, -/- lost interaction, ... state change.
- GSU10_00215 [luxS] is linked to R-THMF (relation type not given)
- R-THMF is linked to GSU10_13980 [lsrR] (relation type not given)
- GSU10_13980 [lsrR] =| GSU10_13980 [lsrR]
- Succinate semialdehyde -| GSU10_13920 [blcR]/GSU10_13970 [blcR]

Genes
- GSU10_00215: S-ribosylhomocysteine lyase [K07173; EC 4.4.1.21]
- GSU10_06325: 3-deoxy-7-phosphoheptulonate synthase class II [K01626; EC 2.5.1.54]
- GSU10_03085: chorismate-binding protein [K13063; EC 2.6.1.86]
- GSU10_00210: response regulator [K07667]
- GSU10_13980: hypothetical protein [K11531]
- GSU10_11780: ABC transporter substrate-binding protein [K01999]
- GSU10_11755: branched-chain amino acid ABC transporter permease [K01997]
- GSU10_11760: branched-chain amino acid ABC transporter permease [K01998]
- GSU10_11765: ATP-binding cassette domain-containing protein [K01995]
- GSU10_11770: ATP-binding cassette domain-containing protein [K01996]
- GSU10_13920: helix-turn-helix domain-containing protein [K20539]
- GSU10_13970: helix-turn-helix domain-containing protein [K20539]
- GSU10_11045: hypothetical protein [K01728; EC 4.2.2.2]
- GSU10_00295: hypothetical protein [K20276]
- GSU10_11680: AMP-binding protein [K01897; EC 6.2.1.3]
- GSU10_08100: AMP-binding protein [K01897; EC 6.2.1.3]
- GSU10_06310: AMP-binding protein [K01897; EC 6.2.1.3]
- GSU10_10815: AMP-binding protein [K01897; EC 6.2.1.3]
- ribD (GSU10_04265): bifunctional diaminohydroxyphosphoribosylaminopyrimidine deaminase/5-amino-6-(5-phosphoribosylamino)uracil reductase RibD [K11752; EC 3.5.4.26, 1.1.1.193]
- GSU10_09780: ABC transporter substrate-binding protein [K15580]
- GSU10_09775: ABC transporter permease subunit [K15581]
- GSU10_09770: ABC transporter permease subunit [K15582]
- GSU10_09765: dipeptide ABC transporter ATP-binding protein [K10823, K15583]
- GSU10_06085: ABC transporter substrate-binding protein [K02035]
- GSU10_08785: peptide ABC transporter substrate-binding protein [K02035]
- GSU10_01960: ABC transporter substrate-binding protein [K02035]
- GSU10_10970: ABC transporter substrate-binding protein [K02035]
- GSU10_06090: ABC transporter permease subunit [K02033]
- GSU10_08780: ABC transporter permease subunit [K02033]
- GSU10_01965: ABC transporter permease subunit [K02033]
- GSU10_10965: ABC transporter permease subunit [K02033]
- GSU10_06095: ABC transporter permease subunit [K02034]
- GSU10_08775: ABC transporter permease subunit [K02034]
- GSU10_01970: ABC transporter permease subunit [K02034]
- GSU10_10960: ABC transporter permease subunit [K02034]
- GSU10_06100: dipeptide ABC transporter ATP-binding protein [K02031, K02032]
- GSU10_08770: dipeptide ABC transporter ATP-binding protein [K02031, K02032]
- GSU10_01975: ATP-binding cassette domain-containing protein [K02031, K02032]
- GSU10_10955: dipeptide ABC transporter ATP-binding protein [K02031, K02032]
- yidC (GSU10_15215): membrane protein insertase YidC [K03217]
- secE (GSU10_03155): preprotein translocase subunit SecE [K03073]
- secG (GSU10_07160): preprotein translocase subunit SecG [K03075]
- secY (GSU10_11955): preprotein translocase subunit SecY [K03076]
- yajC (GSU10_06710): preprotein translocase subunit YajC [K03210]
- secA (GSU10_10305): preprotein translocase subunit SecA [K03070; EC 7.4.2.8]
- ftsY (GSU10_08375): signal recognition particle-docking protein FtsY [K03110]
- GSU10_08360: signal recognition particle protein [K03106; EC 3.6.5.4]
- GSU10_08135: hypothetical protein [K01114; EC 3.1.4.3]

Compounds on the reference map, across all species
Oxygen; Orthophosphate; Sulfate; Succinate semialdehyde; 4-Aminobutanoate; L-Noradrenaline; L-Adrenaline; L-Fucose; N-Butyryl-L-homoserine lactone; N-(3-Oxooctanoyl)homoserine lactone; N-Heptanoylhomoserine lactone; N-(3-Hydroxy-7-cis-tetradecenoyl)homoserine lactone; 2-Heptyl-3-hydroxy-quinolone; AI-2; 3',5'-Cyclic diGMP; CAI-1; N-Acyl-L-homoserine lactone; cis-11-Methyl-2-dodecenoic acid; 2-Heptyl-4(1H)-quinolone; N-(4-Coumaroyl)-L-homoserine lactone; (4S)-4-Hydroxy-5-phosphooxypentane-2,3-dione; N-(3-Hydroxybutanoyl)-L-homoserine lactone; N-Hexanoyl-L-homoserine lactone; N-(3-Oxohexanoyl)-L-homoserine lactone; N-Octanoyl-L-homoserine lactone; N-3-Hydroxyoctanoyl-L-homoserine lactone; N-3-Oxo-dodecanoyl-L-homoserine lactone; cis-2-Dodecenoic acid; AIP-1; CSP; CSP; Blp; SHP2; SHP3; cCF10; iCF10; cAD1; iAD1; ComX pheromone; PhrA pentapeptide; PhrC pentapeptide; PhrE pentapeptide; PhrF pentapeptide; PhrG pentapeptide; PhrH pentapeptide; PhrK pentapeptide; NprX peptide; PapR peptide; AIP-2; AIP-3; AIP-4; AgrD peptide; AgrD1 peptide; GBAP; R-THMF

The pathway described above: Quorum sensing - Rathayibacter tanaceti
KEGG pathway rte02024
Class: Cellular Processes > Cellular community - prokaryotes

Quorum sensing (QS) is a regulatory system that allows bacteria to share information about cell density and adjust gene expression accordingly. All QS bacteria produce and release chemical signal molecules called autoinducers (AIs) that increase in concentration as a function of cell density. The most commonly studied AIs belong to one of the following three categories: acylated homoserine lactones, also referred to as AI-1, used by Gram-negative bacteria; peptide signals, used by Gram-positive bacteria; and AI-2, used by both Gram-negative and Gram-positive bacteria. QS can be divided into at least 4 steps: production of AIs by the bacterial cell; release of AIs, either actively or passively, into the surrounding environment; recognition of AIs by specific receptors; and leading to changes in gene regulation once they exceed a threshold concentration. The processes controlled by QS include virulence, competence, conjugation, antibiotic production, motility, sporulation, and biofilm formation.

Related pathways
- Flagellar assembly
